Organism: Etheostoma spectabile. Proteins placed by automatic annotation (unreviewed entries).

Sub-pathway: (R)-mevalonate from acetyl-CoA
Step 3 of 3: hydroxymethylglutaryl-CoA reductase (NADPH) (EC 1.1.1.34). Genes: FQN60_008097 (A0A5J5CQJ2)
  (R)-mevalonate + 2 NADP(+) + CoA = (3S)-3-hydroxy-3-methylglutaryl-CoA + 2 NADPH + 2 H(+) [RHEA:15989]

Pathway: (R)-mevalonate biosynthesis (metabolic intermediate biosynthesis) in Etheostoma spectabile.
